MapMan bin: Nucleotide metabolism > deoxynucleotides > salvage pathway
Species: Secale cereale
Database: MapMan bin assignment (PLAZA 5.0)
Identifier: 6.3.2
Parent bin: Nucleotide metabolism > deoxynucleotides
Child terms with annotated genes: Nucleotide metabolism > deoxynucleotides > salvage pathway > thymidine kinase (TK1) (1); Nucleotide metabolism > deoxynucleotides > salvage pathway > multisubstrate deoxyribonucleoside kinase (TK2) (3); Nucleotide metabolism > deoxynucleotides > salvage pathway > thymidylate kinase (1); Nucleotide metabolism > deoxynucleotides > salvage pathway > nucleoside diphosphate kinase (4)

Nucleotide metabolism > deoxynucleotides > salvage pathway > thymidine kinase (TK1) (1):
GWHGASIY005038

Nucleotide metabolism > deoxynucleotides > salvage pathway > multisubstrate deoxyribonucleoside kinase (TK2) (3):
GWHGASIY003529, GWHGASIY003533, GWHGASIY016862

Nucleotide metabolism > deoxynucleotides > salvage pathway > thymidylate kinase (1):
GWHGASIY010037

Nucleotide metabolism > deoxynucleotides > salvage pathway > nucleoside diphosphate kinase (4):
- GWHGASIY002853
- GWHGASIY014274
- GWHGASIY019084
- GWHGASIY024919
